Fructose and mannose metabolism - Myroides albus
KEGG pathway mals00051
Organism: Myroides albus (Prokaryotes > Bacteria > Bacteroidota > Myroides)
Genes are placed on KEGG's reference pathway by orthology. The organism may not use every step.
Class: Metabolism > Carbohydrate metabolism

GDP-Man biosynthesis, Fru-6P => GDP-Man (module M01000, complete in this genome):
(1) D-Fructose 6-phosphate <=> D-Mannose 6-phosphate. D-Mannose 6-phosphate <=> D-Fructose 6-phosphate (R00772, EC 5.3.1.8). Catalysed by mannose-6-phosphate isomerase: NWE55_03500.
(2) D-Mannose 6-phosphate <=> D-Mannose 1-phosphate (R01818, EC 5.4.2.8). Catalysed by phosphomannomutase: glmM (NWE55_01230).
(3) D-Mannose 1-phosphate => GDP-mannose. GTP + D-Mannose 1-phosphate <=> Diphosphate + GDP-mannose (R00885, EC 2.7.7.13). Catalysed by mannose-1-phosphate guanylyltransferase: NWE55_05145.

Further reactions:
D-Fructose 6-phosphate => D-Fructose 1,6-bisphosphate. ATP + D-Fructose 6-phosphate <=> ADP + D-Fructose 1,6-bisphosphate (R00756, EC 2.7.1.11). Catalysed by 6-phosphofructokinase 1: pfkA (NWE55_14080).
D-Fructose 1,6-bisphosphate => D-Fructose 6-phosphate. D-Fructose 1,6-bisphosphate + H2O <=> D-Fructose 6-phosphate + Orthophosphate (R00762, EC 3.1.3.11). Catalysed by fructose-1,6-bisphosphatase I: fbp (NWE55_06555).
D-Fructose 1,6-bisphosphate <=> D-Glyceraldehyde 3-phosphate. D-Fructose 1,6-bisphosphate <=> Glycerone phosphate + D-Glyceraldehyde 3-phosphate (R01068, EC 4.1.2.13). Catalysed by fructose-bisphosphate aldolase, class II: fbaA (NWE55_10140).
D-Glyceraldehyde 3-phosphate <=> Glycerone phosphate (R01015, EC 5.3.1.1). Catalysed by triosephosphate isomerase (TIM): tpiA (NWE55_00515).
D-Fructose 1-phosphate <=> Glycerone phosphate + D-Glyceraldehyde (R02568, EC 4.1.2.13). Catalysed by fructose-bisphosphate aldolase, class II: fbaA.
D-Allose 6-phosphate <=> D-Allulose 6-phosphate (R09030, EC 5.3.1.6). Catalysed by ribose 5-phosphate isomerase B: rpiB (NWE55_07240).

Modules complete in this genome:
GDP-Man biosynthesis, Fru-6P => GDP-Man (M01000)
